Lipopolysaccharide Biosynthesis / Recycling in Mycobacterium shimoidei DSM 44152
Subsystem of EMBL GEMs Mycobacterium shimoidei DSM 44152, a genome-scale metabolic model of Mycobacterium shimoidei DSM 44152. It holds 4 reactions.
The model file names no subsystems; reactions are grouped by the subsystem or pathway that their identifiers have in BiGG, VMH, KEGG or MetaCyc, so a group may be only a fragment of its pathway.

1. Galactosyltransferase LPS O antigen biosynthesis (OGLT)
   Undecaprenyl phosphate + UDPgalactose -> UMP + Undecaprenyl-diphosphate-galactose  (cytosol)

2. Rhamnosyl transferase LPS O antigen biosynthesis (ORLT)
   DTDP-L-rhamnose + Undecaprenyl-diphosphate-galactose -> DTDP + H+ + Undecaprenyl-diphosphate-galactose-rhamnose  (cytosol)

3. Mannosyl transferase LPS O antigen biosynthesis (OMLT)
   GDP-D-mannose + Undecaprenyl-diphosphate-galactose-rhamnose -> GDP + H+ + Undecaprenyl-diphosphate-galactose-rhamnose-mannose  (cytosol)

4. Abequosyl transferase LPS O antigen biosynthesis (OALT)
   Undecaprenyl-diphosphate-galactose-rhamnose-mannose + CDP-abequose -> CDP + H+ + Undecaprenyl diphosphate galactose-rhamnose-mannose-abequose  (cytosol)